Tetrahydrofolate interconversion in Theileria annulata

Class: One-carbon metabolism. Proteins placed by automatic annotation (unreviewed entries).

Member: glycine hydroxymethyltransferase (EC 2.1.2.1). Genes: TA20940 (Q4UGW7)
  (6R)-5,10-methylene-5,6,7,8-tetrahydrofolate + glycine + H2O = (6S)-5,6,7,8-tetrahydrofolate + L-serine [RHEA:15481]
